Organism: Grosmannia clavigera kw1407. Proteins placed by automatic annotation (unreviewed entries).

Member: triose-phosphate isomerase (EC 5.3.1.1). Genes: CMQ_7518 (F0XPC6), CMQ_7871 (F0XS78)
  D-glyceraldehyde 3-phosphate = dihydroxyacetone phosphate [RHEA:18585]
Member: phosphoenolpyruvate carboxykinase (ATP) (EC 4.1.1.49). Genes: CMQ_7364 (F0XQJ1)
  oxaloacetate + ATP = phosphoenolpyruvate + ADP + CO2 [RHEA:18617]
Member: pyruvate carboxylase (EC 6.4.1.1). Genes: CMQ_83 (F0XQL8)
  hydrogencarbonate + pyruvate + ATP = oxaloacetate + ADP + phosphate + H(+) [RHEA:20844]

Pathway: gluconeogenesis (carbohydrate biosynthesis) in Grosmannia clavigera kw1407.
